Organism: Mus musculus
Source: Rat Genome Database disease ontology annotations
Evidence codes: ISO sequence orthology

Genes annotated directly (1):
- Cfap70 (cilia and flagella associated protein 70): ISO from ClinVar; ISO from OMIM

Disease: spermatogenic failure 41
A spermatogenic failure characterized by oligozoospermia and multiple morphologic abnormalities of the flagella that has material basis in homozygous or compound heterozygous mutation in the CFAP70 gene on chromosome 10q22.2.
Identifier: DOID:0111912
Synonyms: SPGF41
Parent terms: is a autosomal recessive disease; is a spermatogenic failure
